Organism: Pantoea rodasii. Proteins placed by automatic annotation (unreviewed entries).

Sub-pathway: iminoaspartate from L-aspartate (oxidase route)
Step 1 of 1: L-aspartate oxidase (EC 1.4.3.16). Genes: PRCB_08845 (A0A2M9WGZ4)
  L-aspartate + O2 = iminosuccinate + H2O2 [RHEA:25876]

Sub-pathway: nicotinate D-ribonucleotide from nicotinate
Step 1 of 1: nicotinate phosphoribosyltransferase (EC 6.3.4.21). Genes: pncB (PRCB_16045, A0A2M9WBQ4)
  5-phospho-alpha-D-ribose 1-diphosphate + nicotinate + ATP + H2O = nicotinate beta-D-ribonucleotide + ADP + phosphate + diphosphate [RHEA:36163]

Sub-pathway: quinolinate from iminoaspartate
Step 1 of 1: quinolinate synthase (EC 2.5.1.72). Genes: nadA (PRCB_15045, A0A2M9WB22)
  iminosuccinate + dihydroxyacetone phosphate = quinolinate + phosphate + 2 H2O + H(+) [RHEA:25888]

Sub-pathway: nicotinate D-ribonucleotide from quinolinate
Step 1 of 1: nicotinate-nucleotide diphosphorylase (carboxylating) (EC 2.4.2.19). Genes: PRCB_26885 (A0A2M9W5J3)
  nicotinate beta-D-ribonucleotide + CO2 + diphosphate = quinolinate + 5-phospho-alpha-D-ribose 1-diphosphate + 2 H(+) [RHEA:12733]

Sub-pathway: deamido-NAD(+) from nicotinate D-ribonucleotide
Step 1 of 1: nicotinate-nucleotide adenylyltransferase (EC 2.7.7.18). Genes: nadD (PRCB_14680, A0A2M9WAV9)
  nicotinate beta-D-ribonucleotide + ATP + H(+) = deamido-NAD(+) + diphosphate [RHEA:22860]

Sub-pathway: NAD(+) from deamido-NAD(+) (ammonia route)
Step 1 of 1: NAD(+) synthase (EC 6.3.1.5). Genes: nadE (PRCB_00710, A0A2M9WI27)
  deamido-NAD(+) + NH4(+) + ATP = AMP + diphosphate + NAD(+) + H(+) [RHEA:21188]

Pathway: NAD(+) biosynthesis (cofactor biosynthesis) in Pantoea rodasii.
